Tricarboxylic acid cycle in Leptospira alexanderi serovar Manhao 3 str. L 60

Class: Carbohydrate metabolism. Proteins placed by automatic annotation (unreviewed entries).

Sub-pathway: (S)-malate from fumarate
Step 1 of 1: fumarate hydratase (EC 4.2.1.2). Genes: fumC (LEP1GSC062_2427, V6I8N2)
  (S)-malate = fumarate + H2O [RHEA:12460]

Sub-pathway: isocitrate from oxaloacetate
Step 1 of 2: citrate synthase (unknown stereospecificity) (EC 2.3.3.16); citrate (Si)-synthase (EC 2.3.3.1). Genes: LEP1GSC062_2635 (V6HUV0), gltA (LEP1GSC062_0433, V6I346)
  oxaloacetate + acetyl-CoA + H2O = citrate + CoA + H(+) [RHEA:16845]
Step 2 of 2: aconitate hydratase (EC 4.2.1.3). Genes: LEP1GSC062_4394 (V6I3D5)
  citrate = D-threo-isocitrate [RHEA:10336]

Sub-pathway: succinate from succinyl-CoA (ligase route)
Step 1 of 1: succinate--CoA ligase (ADP-forming) (EC 6.2.1.5); succinate--CoA ligase (GDP-forming) (EC 6.2.1.4). Genes: sucC (LEP1GSC062_0378, V6I399), sucD (LEP1GSC062_0379, V6I9N3)
  succinate + ATP + CoA = succinyl-CoA + ADP + phosphate [RHEA:17661]
  GTP + succinate + CoA = succinyl-CoA + GDP + phosphate [RHEA:22120]
